# Cellular respiration > oxidative phosphorylation > NADH dehydrogenase complex > module N (electron input) > component NQO3

Organism: Triticum turgidum
Source: MapMan bin assignment (PLAZA 5.0)

Genes assigned to this bin (1):
- TRITD4Bv1G014060

Identifier: 2.4.1.1.3
Parent bin: Cellular respiration > oxidative phosphorylation > NADH dehydrogenase complex > module N (electron input)
